Pentose phosphate pathway in Encephalitozoon romaleae SJ-2008

Class: Carbohydrate degradation. Proteins placed by automatic annotation (unreviewed entries).

Sub-pathway: D-ribose 5-phosphate from D-ribulose 5-phosphate (non-oxidative stage)
Step 1 of 1: ribose-5-phosphate isomerase (EC 5.3.1.6). Genes: EROM_100040 (I6ZKJ9)
  aldehydo-D-ribose 5-phosphate = D-ribulose 5-phosphate [RHEA:14657]

Sub-pathway: D-ribulose 5-phosphate from D-glucose 6-phosphate (oxidative stage)
Step 3 of 3: phosphogluconate dehydrogenase (NADP(+)-dependent, decarboxylating) (EC 1.1.1.44). Genes: EROM_050870 (I7AMQ6)
  6-phospho-D-gluconate + NADP(+) = D-ribulose 5-phosphate + CO2 + NADPH [RHEA:10116]

Sub-pathway: D-xylulose 5-phosphate from D-ribulose 5-phosphate (non-oxidative stage)
Step 1 of 1: ribulose-phosphate 3-epimerase (EC 5.1.3.1). Genes: EROM_060990 (I6ZU64)
  D-ribulose 5-phosphate = D-xylulose 5-phosphate [RHEA:13677]

Not placed at a step:
Other members. Genes: EROM_081820 (I6ZK09)
